Organism: Solanum tuberosum
Source: MapMan bin assignment (Mercator4 v7, UniTato)

TREX/THO ribonucleoparticle (RNP) trafficking complex (28):
Soltu.DM.01G003710 Soltu.DM.01G005880 Soltu.DM.01G035800 Soltu.DM.03G015970 Soltu.DM.04G004350 Soltu.DM.04G008800 Soltu.DM.04G012180 Soltu.DM.04G033580 Soltu.DM.05G012890 Soltu.DM.05G012910 Soltu.DM.05G015070 Soltu.DM.06G003160 Soltu.DM.06G006910 Soltu.DM.06G019290 Soltu.DM.07G011980 Soltu.DM.07G024420 Soltu.DM.07G027900 Soltu.DM.08G004760 Soltu.DM.08G011610 Soltu.DM.09G006860 Soltu.DM.10G020650 Soltu.DM.10G021250 Soltu.DM.11G002450 Soltu.DM.11G025210 Soltu.DM.11G026800
Soltu.DM.12G002340 Soltu.DM.12G024410 Sotub11g030240

TREX-2 ribonucleoparticle (RNP) trafficking complex (11):
Soltu.DM.02G028880, Soltu.DM.03G028100, Soltu.DM.04G016110, Soltu.DM.05G025460, Soltu.DM.06G018490, Soltu.DM.06G026520, Soltu.DM.07G011450, Soltu.DM.09G016590, Soltu.DM.10G013760, Soltu.DM.12G017270, Sotub12g020130

MapMan bin: RNA homeostasis > RNA transport > RNA nuclear export > nuclear side machinery
Identifier: 16.8.1.1
Parent bin: RNA homeostasis > RNA transport > RNA nuclear export
Child terms with annotated genes: RNA homeostasis > RNA transport > RNA nuclear export > nuclear side machinery > TREX/THO ribonucleoparticle (RNP) trafficking complex (28); RNA homeostasis > RNA transport > RNA nuclear export > nuclear side machinery > TREX-2 ribonucleoparticle (RNP) trafficking complex (11)
